# CCND1
Organism: Homo sapiens

Predicted complexes listed under this subunit:
CCND1, CDKN2C, WDR45B, FAM114A1, GAS2L1, MAPRE3 [hu.MAP2]